Organism: Cucumis sativus L.
Source: MapMan bin assignment (PLAZA 5.0)

Genes assigned to this bin (11):
CsaV3_6G045600, CsaV3_5G017110, CsaV3_3G041880, CsaV3_3G013080, CsaV3_6G004970, CsaV3_2G013520, CsaV3_6G004580, CsaV3_7G027760, CsaV3_3G035120, CsaV3_2G013590, CsaV3_3G002010

MapMan bin: Multi-process regulation > phosphatidylinositol and inositol phosphate system > degradation > 5-phosphatase activities > type-I inositol-polyphosphate 5-phosphatase
Identifier: 27.5.2.4.1
Parent bin: Multi-process regulation > phosphatidylinositol and inositol phosphate system > degradation > 5-phosphatase activities
